L-tryptophan biosynthesis in Burkholderia diffusa

Class: Amino-acid biosynthesis. Proteins placed by automatic annotation (unreviewed entries).

Sub-pathway: L-tryptophan from chorismate
Step 1 of 5: anthranilate synthase (EC 4.1.3.27). Genes: trpE (BDI24065_02660, A0A6P2KRJ3)
  chorismate + L-glutamine = anthranilate + pyruvate + L-glutamate + H(+) [RHEA:21732]
Step 2 of 5: anthranilate phosphoribosyltransferase (EC 2.4.2.18). Genes: trpD (BDI24065_02658, A0A6P2KI60)
  N-(5-phospho-beta-D-ribosyl)anthranilate + diphosphate = 5-phospho-alpha-D-ribose 1-diphosphate + anthranilate [RHEA:11768]
Step 3 of 5: phosphoribosylanthranilate isomerase (EC 5.3.1.24). Genes: trpF (BDI24065_05807, A0A6P2QJT9)
  N-(5-phospho-beta-D-ribosyl)anthranilate = 1-(2-carboxyphenylamino)-1-deoxy-D-ribulose 5-phosphate [RHEA:21540]
Step 4 of 5: indole-3-glycerol-phosphate synthase (EC 4.1.1.48). Genes: trpC (BDI24065_02657, A0A6P2KRE4)
  1-(2-carboxyphenylamino)-1-deoxy-D-ribulose 5-phosphate + H(+) = (1S,2R)-1-C-(indol-3-yl)glycerol 3-phosphate + CO2 + H2O [RHEA:23476]
Step 5 of 5: tryptophan synthase (EC 4.2.1.20). Genes: trpB (BDI24065_05806, A0A6P2QIM3), trpA (BDI24065_05804, A0A6P2QQ01)
  (1S,2R)-1-C-(indol-3-yl)glycerol 3-phosphate + L-serine = D-glyceraldehyde 3-phosphate + L-tryptophan + H2O [RHEA:10532]
